Glycerol degradation via glycerol kinase pathway in Desulfovibrio fairfieldensis

Class: Polyol metabolism. Proteins placed by automatic annotation (unreviewed entries).

Sub-pathway: sn-glycerol 3-phosphate from glycerol
Step 1 of 1: glycerol kinase (EC 2.7.1.30). Genes: glpK (AXF13_11245, A0A0X8JL34)
  glycerol + ATP = sn-glycerol 3-phosphate + ADP + H(+) [RHEA:21644]

Not placed at a step:
Other members. Genes: AXF13_04395 (A0A0X8JIF6)
